Glyoxylate and dicarboxylate metabolism - Microbacterium oxydans
KEGG pathway moy00630
Organism: Microbacterium oxydans (Prokaryotes > Bacteria > Actinomycetota > Microbacterium)
Projected from a reference pathway through KEGG orthologs, so not all of it need apply to this organism.
Class: Metabolism > Carbohydrate metabolism

Glyoxylate cycle (module M00012, complete in this genome):
1) Acetyl-CoA + Oxaloacetate <=> Citrate. Citrate + CoA <=> Acetyl-CoA + H2O + Oxaloacetate (R00351, EC 2.3.3.1, 2.3.3.5). Catalysed by citrate synthase: gltA2 (CVS54_02459); 2-methylcitrate synthase: gltA (CVS54_03311).
2) Citrate <=> cis-Aconitate. Citrate <=> cis-Aconitate + H2O (R01325, EC 4.2.1.3). Catalysed by aconitate hydratase: acnA (CVS54_01783).
3) cis-Aconitate <=> Isocitrate. Isocitrate <=> cis-Aconitate + H2O (R01900, EC 4.2.1.3). Catalysed by aconitate hydratase: acnA.
4) Isocitrate => Glyoxylate. Isocitrate <=> Succinate + Glyoxylate (R00479, EC 4.1.3.1). Catalysed by isocitrate/methylisocitrate lyase: icl1 (CVS54_02962).
5) Acetyl-CoA + Glyoxylate <=> (S)-Malate. (S)-Malate + CoA <=> Acetyl-CoA + H2O + Glyoxylate (R00472, EC 2.3.3.9). Catalysed by malate synthase: aceB (CVS54_02963).
6) (S)-Malate <=> Oxaloacetate. (S)-Malate + NAD+ <=> Oxaloacetate + NADH + H+ (R00342, EC 1.1.1.37). Catalysed by malate dehydrogenase: mdh (CVS54_00649).

Further reactions:
  Acetyl-CoA => Acetoacetyl-CoA. 2 Acetyl-CoA <=> CoA + Acetoacetyl-CoA (R00238, EC 2.3.1.9). Catalysed by acetyl-CoA C-acetyltransferase: CVS54_02106.
  Propanoyl-CoA => (S)-Methylmalonyl-CoA. ATP + Propanoyl-CoA + HCO3- <=> ADP + Orthophosphate + (S)-Methylmalonyl-CoA (R01859, EC 6.4.1.3). Catalysed by acetyl-CoA/propionyl-CoA/long-chain acyl-CoA carboxylase, biotin carboxylase, biotin carboxyl carrier protein: accC_1 (CVS54_00513), accC_2 (CVS54_01254); propionyl-CoA/long-chain acyl-CoA carboxylase carboxyl transferase subunit: accD5 (CVS54_01262).
  2-Phosphoglycolate => Glycolate. 2-Phosphoglycolate + H2O <=> Glycolate + Orthophosphate (R01334, EC 3.1.3.18). Catalysed by phosphoglycolate phosphatase: CVS54_00068.
  Glycolate + Oxygen <=> Glyoxylate + Hydrogen peroxide (R00475, EC 1.1.3.15). Catalysed by glycolate dehydrogenase FAD-linked subunit: CVS54_01093.
  Hydrogen peroxide => Oxygen. 2 Hydrogen peroxide <=> Oxygen + 2 H2O (R00009, EC 1.11.1.6). Catalysed by catalase: katA (CVS54_03632).
  Glycine => L-Serine. 5,10-Methylenetetrahydrofolate + Glycine + H2O <=> Tetrahydrofolate + L-Serine (R00945, EC 2.1.2.1). Catalysed by glycine hydroxymethyltransferase: glyA1 (CVS54_01098).
  Glycine => Ammonia. Glycine + Tetrahydrofolate + NAD+ <=> 5,10-Methylenetetrahydrofolate + Ammonia + CO2 + NADH + H+ (R01221, EC 1.4.1.27). Catalysed by glycine cleavage system P protein (glycine dehydrogenase): gcvP (CVS54_02478); glycine cleavage system P protein (glycine dehydrogenase) subunit 1: gcvPA (CVS54_00394); glycine cleavage system P protein (glycine dehydrogenase) subunit 2: gcvPB (CVS54_00395); dihydrolipoyl dehydrogenase: lpdC (CVS54_01462), pdhD (CVS54_01765); glycine cleavage system T protein (aminomethyltransferase): gcvT_1 (CVS54_02480); glycine cleavage system H protein: gcvH (CVS54_02479).
  2-Oxoglutarate + Glyoxylate => 2-Hydroxy-3-oxoadipate. 2-Hydroxy-3-oxoadipate + CO2 <=> 2-Oxoglutarate + Glyoxylate (R00474, EC 2.2.1.5). Catalysed by multifunctional 2-oxoglutarate metabolism enzyme: kgd (CVS54_02310).
  Glycolate => Glyoxylate. Glycolate + Acceptor <=> Glyoxylate + Reduced acceptor (R00476, EC 1.1.99.14). Catalysed by glycolate dehydrogenase FAD-linked subunit: CVS54_01093.
  L-Glutamate => L-Glutamine. ATP + L-Glutamate + Ammonia <=> ADP + Orthophosphate + L-Glutamine (R00253, EC 6.3.1.2). Catalysed by glutamine synthetase: glnA_1 (CVS54_01753), glnA_2 (CVS54_01758), ipuC (CVS54_02737).
  D-Glycerate <=> 2-Hydroxy-3-oxopropanoate. D-Glycerate + NAD+ <=> 2-Hydroxy-3-oxopropanoate + NADH + H+ (R01745, EC 1.1.1.60). Catalysed by 2-hydroxy-3-oxopropionate reductase: garR_1 (CVS54_01209).
  D-Glycerate <=> 2-Hydroxy-3-oxopropanoate. D-Glycerate + NADP+ <=> 2-Hydroxy-3-oxopropanoate + NADPH + H+ (R01747, EC 1.1.1.60). Catalysed by 2-hydroxy-3-oxopropionate reductase: garR_1.
  D-Glycerate => 2-Phospho-D-glycerate. D-Glycerate + ATP <=> 2-Phospho-D-glycerate + ADP (R08572, EC 2.7.1.165). Catalysed by glycerate 2-kinase: glxK (CVS54_02973), garK (CVS54_03254).
  Acetate => Acetyl-CoA. ATP + Acetate + CoA <=> AMP + Diphosphate + Acetyl-CoA (R00235, EC 6.2.1.1). Catalysed by acetyl-CoA synthetase: acsA_1 (CVS54_01531), acsA_2 (CVS54_02860), acsA_4 (CVS54_03619).
  4-Hydroxy-2-oxoglutarate <=> Pyruvate + Glyoxylate (R00470, EC 4.1.3.42). Catalysed by 2-dehydro-3-deoxyphosphogluconate aldolase / (4S)-4-hydroxy-2-oxoglutarate aldolase: kdgA_1 (CVS54_01204), kdgA_2 (CVS54_03357).
  N-Formylderivatives => Formate. 10-Formyltetrahydrofolate + H2O <=> Formate + Tetrahydrofolate (R00944, EC 3.5.1.10). Catalysed by formyltetrahydrofolate deformylase: purU (CVS54_03110).

Compounds on the reference map, across all species:
Oxygen; CO2; Ammonia; Pyruvate; Acetyl-CoA; L-Glutamate; 2-Oxoglutarate; Hydrogen peroxide; Acetate; Oxaloacetate; Glycine; Succinate; Glyoxylate; Formate; L-Glutamine; L-Serine; Succinyl-CoA; Propanoyl-CoA; Glycerone phosphate; Butanoyl-CoA; (S)-Malate; Citrate; Glycolate; Hydroxypyruvate; 3-Phospho-D-glycerate; Oxalate; D-Glycerate; Glycolaldehyde; Isocitrate; Oxalyl-CoA; Acetoacetyl-CoA; cis-Aconitate; meso-Tartaric acid; 2-Phospho-D-glycerate; (S)-Methylmalonyl-CoA; Formyl-CoA; Crotonoyl-CoA; Pentanoyl-CoA; (R,R)-Tartaric acid; Dihydroxyfumarate; 2-Phosphoglycolate; 4-Hydroxy-2-oxoglutarate; 2-Hydroxy-3-oxopropanoate; D-Ribulose 1,5-bisphosphate; (R)-Methylmalonyl-CoA; Ethylene glycol; Mesaconate; 3-Ethylmalate; 3-Oxalomalate; 3-Propylmalate; Formyl phosphate; 2-Hydroxy-3-oxoadipate; 2-Hydroxy-3-oxosuccinate; trans-2,3-Epoxysuccinate; (R)-3-Hydroxybutanoyl-CoA; L-threo-3-Methylaspartate; L-Malyl-CoA; L-erythro-3-Methylmalyl-CoA; 2-Methylfumaryl-CoA; N-Formylderivatives; (2S)-Ethylmalonyl-CoA; (2S)-Methylsuccinyl-CoA; (2R)-Ethylmalonyl-CoA; D-Ribulose 1-phosphate

Modules complete in this genome:
  Glyoxylate cycle (M00012)
  Glycine cleavage system (M00621)

Related pathways:
  Glycolysis / Gluconeogenesis; Citrate cycle (TCA cycle); Pentose phosphate pathway; Ascorbate and aldarate metabolism; Fatty acid degradation; Purine metabolism; Alanine, aspartate and glutamate metabolism; Glycine, serine and threonine metabolism; Pyruvate metabolism; Carbon fixation by Calvin cycle; Vitamin B6 metabolism; Nitrogen metabolism
